Transferases: transferring alkyl or aryl groups, other than methyl groups (EC 2.5) in the metabolic network bigg_iJN678 of Synechocystis sp. (strain ATCC 27184 / PCC 6803 / Kazusa)

- Hydroxymethylbilane synthase (HMBS): 4 porphobilinogen + H2O => hydroxymethylbilane + 4 NH4(+) [cytoplasm]. Genes: hemC. EC 2.5.1.61
- 3-phosphoshikimate 1-carboxyvinyltransferase (PSCVT): 3-phosphoshikimate + phosphoenolpyruvate => 5-O-(1-carboxyvinyl)-3-phosphoshikimate + phosphate [cytoplasm]. Genes: aroA. EC 2.5.1.19
- Homogenitisate phytyltransferase (HGPHT): homogentisate + Phytyl diphosphate => diphosphate + 2-Methyl-6-phytylquinol + CO2 [cytoplasm]. Genes: slr1736. EC 2.5.1.115
- Geranylgeranyl-diphosphate geranylgeranyl-diphosphate geranylgeranyltransferase (PHYTES): 2 (2E,6E,10E)-geranylgeranyl diphosphate => diphosphate + Prephytoene diphosphate [cytoplasm]. Genes: crtB. EC 2.5.1.32
- Dihydropteroate synthase (FOLD3): 4-aminobenzoate + (7,8-dihydropterin-6-yl)methyl diphosphate => diphosphate + 7,8-dihydropteroate [cytoplasm]. Genes: folK. EC 2.5.1.15
- O acetylhomoserine thiol lyase (AHSERL2): hydrogen sulfide + O Acetyl L homoserine => L-homocysteine + acetate [cytoplasm]. EC 2.5.1.49
- Chlorophyll a synthase (CHPHYS): Chlorophyllide a + Phytyl diphosphate => diphosphate + Chlorophyll a [cytoplasm]. Genes: chlG. EC 2.5.1.62
- Thiamine-phosphate diphosphorylase (TMPPP): 4-amino-2-methyl-5-(diphosphooxymethyl)pyrimidine + H(+) + 4-methyl-5-(2-phosphooxyethyl)-thiazole => diphosphate + thiamine phosphate [cytoplasm]. Genes: sll0635. EC 2.5.1.3
- Spermidine synthase (SPMS): S-adenosyl 3-(methylsulfanyl)propylamine + putrescine => S-methyl-5'-thioadenosine + spermidine + H(+) [cytoplasm]. EC 2.5.1.16
- Quinolinate synthase (QULNS): Iminoaspartate + dihydroxyacetone phosphate => quinolinate + phosphate + 2 H2O [cytoplasm]. Genes: nadA. EC 2.5.1.72
- Heme O synthase (HEMEOS): farnesyl diphosphate + heme b + H2O => diphosphate + Fe(II)-heme o + H(+) [cytoplasm]. Genes: ctaB. EC 2.5.1.-
- Squalene synthase (SQLS): 2 farnesyl diphosphate + NADPH => 2 diphosphate + squalene + NADP(+) + 5 H(+) [cytoplasm]. Genes: sll0513. EC 2.5.1.21
- UDP-N-acetylglucosamine 1-carboxyvinyltransferase (UAGCVT): UDP-N-acetyl-alpha-D-glucosamine + phosphoenolpyruvate => UDP-N-acetyl-3-O-(1-carboxyvinyl)-alpha-D-glucosamine + phosphate [cytoplasm]. Genes: murA. EC 2.5.1.7
- Farnesyltranstransferase (FRTT): farnesyl diphosphate + isopentenyl diphosphate => diphosphate + 3 H(+) + (2E,6E,10E)-geranylgeranyl diphosphate [cytoplasm]. Genes: crtE. EC 2.5.1.29
- Methionine adenosyltransferase (METAT): ATP + L-methionine + H2O => diphosphate + S-adenosyl-L-methionine + phosphate [cytoplasm]. Genes: metK. EC 2.5.1.6
- Riboflavin synthase (RBFSa): 2-hydroxy-3-oxobutyl phosphate + 5-amino-6-(D-ribitylamino)uracil => 6,7-dimethyl-8-(1-D-ribityl)lumazine + 3 H(+) + phosphate + 2 H2O [cytoplasm]. Genes: ribH. EC 2.5.1.78
- Decaprenyl synthase (DPPS): farnesyl diphosphate + 7 isopentenyl diphosphate => 7 diphosphate + all-trans-decaprenyl diphosphate + 3 H(+) [cytoplasm]. Genes: sll0506. EC 2.5.1.91
- Geranyltranstransferase (GRTT): (2E)-geranyl diphosphate + 3 H(+) + isopentenyl diphosphate => diphosphate + farnesyl diphosphate [cytoplasm]. Genes: crtB. EC 2.5.1.10, 2.5.1.1, 2.5.1.29
- Riboflavin synthase (RBFSb): 2 6,7-dimethyl-8-(1-D-ribityl)lumazine + H(+) => 5-amino-6-(D-ribitylamino)uracil + riboflavin [cytoplasm]. Genes: ribC. EC 2.5.1.9
- Cob(I)yrinic acid a,c-diamide adenosyltransferase (CYRDAAT): ATP + Cob(I)yrinate a,c diamide => adenosylcob(III)yrinate a,c-diamide + triphosphate [cytoplasm]. Genes: cobA. EC 2.5.1.17
- Cysteine synthase (CYSS): hydrogen sulfide + O-acetyl-L-serine => acetate + L-cysteine [cytoplasm]. Genes: cysK or cysM. EC 2.5.1.47
- 3-deoxy-D-arabino-heptulosonate 7-phosphate synthetase (DDPA): D-erythrose 4-phosphate + phosphoenolpyruvate + H2O => 7-phospho-2-dehydro-3-deoxy-D-arabino-heptonate + phosphate [cytoplasm]. Genes: ccmA. EC 2.5.1.54
- Dimethylallyltranstransferase (DMATT): dimethylallyl diphosphate + isopentenyl diphosphate => (2E)-geranyl diphosphate + diphosphate [cytoplasm]. Genes: crtE. EC 2.5.1.10, 2.5.1.1, 2.5.1.29
